Glyoxylate and dicarboxylate metabolism - Gamma proteobacterium HdN1
KEGG pathway gpb00630
Organism: Gamma proteobacterium HdN1 (Prokaryotes > Bacteria > other Gammaproteobacteria > unclassified Gammaproteobacteria)
The steps and any description are KEGG's general ones. This genome's genes are matched to them by orthology.
Class: Metabolism > Carbohydrate metabolism

## Glyoxylate cycle (module M00012, complete in this genome)
1. Acetyl-CoA + Oxaloacetate <=> Citrate. Citrate + CoA <=> Acetyl-CoA + H2O + Oxaloacetate (R00351, EC 2.3.3.1). Catalysed by citrate synthase: gltA (HDN1F_15580).
2. Citrate <=> cis-Aconitate. Citrate <=> cis-Aconitate + H2O (R01325, EC 4.2.1.3). Catalysed by aconitate hydratase: acnA (HDN1F_07800); aconitate hydratase 2 / 2-methylisocitrate dehydratase: acnB (HDN1F_16460).
3. cis-Aconitate <=> Isocitrate. Isocitrate <=> cis-Aconitate + H2O (R01900, EC 4.2.1.3). Catalysed by aconitate hydratase: acnA; aconitate hydratase 2 / 2-methylisocitrate dehydratase: acnB.
4. Isocitrate => Glyoxylate. Isocitrate <=> Succinate + Glyoxylate (R00479, EC 4.1.3.1). Catalysed by isocitrate/methylisocitrate lyase: HDN1F_34200.
5. Acetyl-CoA + Glyoxylate <=> (S)-Malate. (S)-Malate + CoA <=> Acetyl-CoA + H2O + Glyoxylate (R00472, EC 2.3.3.9). Catalysed by malate synthase: glcB (HDN1F_34380).
6. (S)-Malate <=> Oxaloacetate. (S)-Malate + NAD+ <=> Oxaloacetate + NADH + H+ (R00342, EC 1.1.1.37). Catalysed by malate dehydrogenase: HDN1F_34290.

## Further reactions
  Acetyl-CoA => Acetoacetyl-CoA. 2 Acetyl-CoA <=> CoA + Acetoacetyl-CoA (R00238, EC 2.3.1.9). Catalysed by acetyl-CoA C-acetyltransferase: HDN1F_09000, HDN1F_30390, HDN1F_32080.
  (R)-3-Hydroxybutanoyl-CoA => Crotonoyl-CoA. (R)-3-Hydroxybutanoyl-CoA <=> Crotonoyl-CoA + H2O (R03027, EC 4.2.1.55). Catalysed by 3-hydroxybutyryl-CoA dehydratase: HDN1F_33700.
  (2R)-Ethylmalonyl-CoA <=> (2S)-Methylsuccinyl-CoA (R09292, EC 5.4.99.63). Catalysed by ethylmalonyl-CoA mutase: smbA (HDN1F_15990).
  (2S)-Methylsuccinyl-CoA => 2-Methylfumaryl-CoA. (2S)-Methylsuccinyl-CoA + Electron-transferring flavoprotein <=> 2-Methylfumaryl-CoA + Reduced electron-transferring flavoprotein (R09293, EC 1.3.8.12). Catalysed by (2S)-methylsuccinyl-CoA dehydrogenase: HDN1F_16010.
  2-Methylfumaryl-CoA => L-erythro-3-Methylmalyl-CoA. L-erythro-3-Methylmalyl-CoA <=> 2-Methylfumaryl-CoA + H2O (R05076, EC 4.2.1.148). Catalysed by 2-methylfumaryl-CoA hydratase: maoC (HDN1F_16000).
  (R)-Methylmalonyl-CoA <=> Succinyl-CoA (R00833, EC 5.4.99.2). Catalysed by methylmalonyl-CoA mutase: sbmB (HDN1F_34650).
  2-Phosphoglycolate => Glycolate. 2-Phosphoglycolate + H2O <=> Glycolate + Orthophosphate (R01334, EC 3.1.3.18). Catalysed by phosphoglycolate phosphatase: HDN1F_08750, HDN1F_13130, gph (HDN1F_20960), HDN1F_33220.
  Hydrogen peroxide => Oxygen. 2 Hydrogen peroxide <=> Oxygen + 2 H2O (R00009, EC 1.11.1.6). Catalysed by catalase: katA (HDN1F_12050).
  Glycine => L-Serine. 5,10-Methylenetetrahydrofolate + Glycine + H2O <=> Tetrahydrofolate + L-Serine (R00945, EC 2.1.2.1). Catalysed by glycine hydroxymethyltransferase: glyA (HDN1F_25330).
  Hydroxypyruvate => D-Glycerate. D-Glycerate + NAD+ <=> Hydroxypyruvate + NADH + H+ (R01388, EC 1.1.1.29). Catalysed by glycerate dehydrogenase: HDN1F_14010.
  Glycine => Ammonia. Glycine + Tetrahydrofolate + NAD+ <=> 5,10-Methylenetetrahydrofolate + Ammonia + CO2 + NADH + H+ (R01221, EC 1.4.1.27). Catalysed by glycine cleavage system P protein (glycine dehydrogenase) subunit 1: gcvPA (HDN1F_01270); glycine cleavage system P protein (glycine dehydrogenase) subunit 2: gcvPB (HDN1F_01280); dihydrolipoyl dehydrogenase: lpdG (HDN1F_15620); glycine cleavage system T protein (aminomethyltransferase): gcvT (HDN1F_01250); glycine cleavage system H protein: gcvH (HDN1F_01260).
  Glycolate <=> Glyoxylate. Glycolate + NAD+ <=> Glyoxylate + NADH + H+ (R00717, EC 1.1.1.29). Catalysed by glycerate dehydrogenase: HDN1F_14010.
  L-Glutamate => L-Glutamine. ATP + L-Glutamate + Ammonia <=> ADP + Orthophosphate + L-Glutamine (R00253, EC 6.3.1.2). Catalysed by glutamine synthetase: glnA1 (HDN1F_07370), glnA2 (HDN1F_30770).
  D-Glycerate <=> 2-Hydroxy-3-oxopropanoate. D-Glycerate + NAD+ <=> 2-Hydroxy-3-oxopropanoate + NADH + H+ (R01745, EC 1.1.1.60). Catalysed by 2-hydroxy-3-oxopropionate reductase: garR (HDN1F_15570).
  D-Glycerate <=> 2-Hydroxy-3-oxopropanoate. D-Glycerate + NADP+ <=> 2-Hydroxy-3-oxopropanoate + NADPH + H+ (R01747, EC 1.1.1.60). Catalysed by 2-hydroxy-3-oxopropionate reductase: garR.
  Acetate => Acetyl-CoA. ATP + Acetate + CoA <=> AMP + Diphosphate + Acetyl-CoA (R00235, EC 6.2.1.1). Catalysed by acetyl-CoA synthetase: acsA (HDN1F_19980).
  N-Formylderivatives => Formate. 10-Formyltetrahydrofolate + H2O <=> Formate + Tetrahydrofolate (R00944, EC 3.5.1.10). Catalysed by formyltetrahydrofolate deformylase: purU (HDN1F_15020).

## Compounds on the reference map, across all species
Oxygen; CO2; Ammonia; Pyruvate; Acetyl-CoA; L-Glutamate; 2-Oxoglutarate; Hydrogen peroxide; Acetate; Oxaloacetate; Glycine; Succinate; Glyoxylate; Formate; L-Glutamine; L-Serine; Succinyl-CoA; Propanoyl-CoA; Glycerone phosphate; Butanoyl-CoA; (S)-Malate; Citrate; Glycolate; Hydroxypyruvate; 3-Phospho-D-glycerate; Oxalate; D-Glycerate; Glycolaldehyde; Isocitrate; Oxalyl-CoA; Acetoacetyl-CoA; cis-Aconitate; meso-Tartaric acid; 2-Phospho-D-glycerate; (S)-Methylmalonyl-CoA; Formyl-CoA; Crotonoyl-CoA; Pentanoyl-CoA; (R,R)-Tartaric acid; Dihydroxyfumarate; 2-Phosphoglycolate; 4-Hydroxy-2-oxoglutarate; 2-Hydroxy-3-oxopropanoate; D-Ribulose 1,5-bisphosphate; (R)-Methylmalonyl-CoA; Ethylene glycol; Mesaconate; 3-Ethylmalate; 3-Oxalomalate; 3-Propylmalate; Formyl phosphate; 2-Hydroxy-3-oxoadipate; 2-Hydroxy-3-oxosuccinate; trans-2,3-Epoxysuccinate; (R)-3-Hydroxybutanoyl-CoA; L-threo-3-Methylaspartate; L-Malyl-CoA; L-erythro-3-Methylmalyl-CoA; 2-Methylfumaryl-CoA; N-Formylderivatives; (2S)-Ethylmalonyl-CoA; (2S)-Methylsuccinyl-CoA; (2R)-Ethylmalonyl-CoA; D-Ribulose 1-phosphate

## Modules complete in this genome
  Glyoxylate cycle (M00012)
  Glycine cleavage system (M00621)

## Related pathways
  Glycolysis / Gluconeogenesis; Citrate cycle (TCA cycle); Pentose phosphate pathway; Ascorbate and aldarate metabolism; Fatty acid degradation; Purine metabolism; Alanine, aspartate and glutamate metabolism; Glycine, serine and threonine metabolism; Pyruvate metabolism; Vitamin B6 metabolism; Nitrogen metabolism
